LPS core biosynthesis in Mesorhizobium neociceri

Class: Bacterial outer membrane biogenesis. Proteins placed by automatic annotation (unreviewed entries).

Member: lipid IVA 3-deoxy-D-manno-octulosonic acid transferase (EC 2.4.99.12). Genes: waaA (H0241_24080, A0A838BAN0)
  lipid IVA (E. coli) + CMP-3-deoxy-beta-D-manno-octulosonate = alpha-Kdo-(2->6)-lipid IVA (E. coli) + CMP + H(+) [RHEA:28066]
